Organism: Mus musculus (translated from human by orthology)
Evidence: text mining, prediction, high-throughput screens or automatic expansion of pathway diagrams; not curated as such by hand

Text-mined or predicted regulation:
Transcription factors without a cited paper, each regulates transcription of [this gene product]: Ctcf, Egr1 [PAZAR, DoRothEA confidence D]; Hnf4a [HOCOMOCO, PAZAR, DoRothEA confidence C]

Target: Slc34a3
Identifier: Q80SU6
Protein name: Sodium-dependent phosphate transport protein 2C